Selenocysteinyl-tRNA(Sec) biosynthesis in Anabarilius grahami

Class: Aminoacyl-tRNA biosynthesis. Proteins placed by automatic annotation (unreviewed entries).

Sub-pathway: selenocysteinyl-tRNA(Sec) from L-seryl-tRNA(Sec) (archaeal/eukaryal route)
Step 2 of 2: O-phospho-L-seryl-tRNA(Sec):L-selenocysteinyl-tRNA synthase (EC 2.9.1.2). Genes: DPX16_7882 (A0A3N0Y7L6)
  O-phospho-L-seryl-tRNA(Sec) + selenophosphate + H2O = L-selenocysteinyl-tRNA(Sec) + 2 phosphate [RHEA:25041]
